Methylglyoxal degradation in Sulfitobacter alexandrii

Class: Secondary metabolite metabolism. Proteins placed by automatic annotation (unreviewed entries).

Sub-pathway: (R)-lactate from methylglyoxal
Step 2 of 2: hydroxyacylglutathione hydrolase (EC 3.1.2.6). Genes: gloB (BOO69_03920, A0A1J0WEB4)
  an S-(2-hydroxyacyl)glutathione + H2O = a 2-hydroxy carboxylate + glutathione + H(+) [RHEA:21864]
